Organism: Secale cereale
Source: MapMan bin assignment (PLAZA 5.0)

Component (3):
GWHGASIY038810 GWHGASIY027995 GWHGASIY006182

Component (2):
GWHGASIY006465, GWHGASIY019979

Component (2):
GWHGASIY004360 GWHGASIY024712

MapMan bin: Protein biosynthesis > translation initiation > Pre-Initiation Complex (PIC) module > eIF2 Met-tRNA binding factor activity > eIF2 Met-tRNA binding factor complex
Identifier: 17.4.1.2.1
Parent bin: Protein biosynthesis > translation initiation > Pre-Initiation Complex (PIC) module > eIF2 Met-tRNA binding factor activity
Child terms with annotated genes: Protein biosynthesis > translation initiation > Pre-Initiation Complex (PIC) module > eIF2 Met-tRNA binding factor activity > eIF2 Met-tRNA binding factor complex > component eIF2-alpha (3); Protein biosynthesis > translation initiation > Pre-Initiation Complex (PIC) module > eIF2 Met-tRNA binding factor activity > eIF2 Met-tRNA binding factor complex > component eIF2-beta (2); Protein biosynthesis > translation initiation > Pre-Initiation Complex (PIC) module > eIF2 Met-tRNA binding factor activity > eIF2 Met-tRNA binding factor complex > component eIF2-gamma (2)
